S-adenosylmethioninamine biosynthesis in Anopheles minimus

Class: Amine and polyamine biosynthesis. Proteins placed by automatic annotation (unreviewed entries).

Sub-pathway: S-adenosylmethioninamine from S-adenosyl-L-methionine
Step 1 of 1: adenosylmethionine decarboxylase (EC 4.1.1.50). Genes: AMIN001474 (A0A182VTT1)
  S-adenosyl-L-methionine + H(+) = S-adenosyl 3-(methylsulfanyl)propylamine + CO2 [RHEA:15981]
